MapMan bin: Protein biosynthesis > mRNA quality control
Species: Brassica oleracea
Database: MapMan bin assignment (PLAZA 5.0)
Identifier: 17.3
Parent bin: Protein biosynthesis
Child terms with annotated genes: Protein biosynthesis > mRNA quality control > Exon Junction complex (EJC) (22); Protein biosynthesis > mRNA quality control > NMD Nonsense-Mediated Decay (15); Protein biosynthesis > mRNA quality control > NGD No-Go Decay (11)

Protein biosynthesis > mRNA quality control > Exon Junction complex (EJC) (22):
BolC5t30204H, BolC5t30078H, BolC3t17348H, BolC4t23701H, BolC8t48089H, BolC8t52057H, BolC1t04401H, BolC8t52927H, BolC3t21338H, BolC5t29704H, BolC6t38053H, BolC6t35776H, BolC3t20075H, BolC5t30067H, BolC1t00073H, BolC8t49334H, BolC5t28794H, BolC8t51981H, BolC6t36469H, BolC8t49096H, BolC8t50896H, BolC8t49374H

Protein biosynthesis > mRNA quality control > NMD Nonsense-Mediated Decay (15):
- BolC2t07103H
- BolC2t10853H
- BolC2t11674H
- BolC3t14991H
- BolC5t30336H
- BolC5t32519H
- BolC6t36349H
- BolC7t41201H
- BolC7t44397H
- BolC8t47884H
- BolC8t49201H
- BolC8t49468H
- BolC8t51901H
- BolC9t53251H
- BolC9t58544H

Protein biosynthesis > mRNA quality control > NGD No-Go Decay (11):
- BolC1t02337H
- BolC2t06416H
- BolC3t13051H
- BolC3t13881H
- BolC3t15649H
- BolC4t21761H
- BolC4t28738H
- BolC7t46042H
- BolC8t48097H
- BolC8t52907H
- BolC9t57885H
